Pathway: Vancomycin resistance - Rickettsia rhipicephali
KEGG pathway rre01502
Organism: Rickettsia rhipicephali (Prokaryotes > Bacteria > Alphaproteobacteria > Rickettsia)
Derived from the reference map by orthology, which does not show that the pathway is active here.
Class: Human Diseases > Drug resistance: antimicrobial

Vancomycin (VCM) is a glycopeptide antibiotic agent that inhibits the synthesis of peptidolgycan in the production of bacterial cell walls. It is active in most Gram-positive bacteria and acts by binding to the D-Ala-D-Ala C-terminus of pentapeptide, thus blocking the addition of subunits to the peptidoglycan backbone. The resistance to VCM was first described among enterococci in the late 1980s in Europe. Subsequently, vancomycin-resistant enteococci (VRE) have been observed in many countries. The genes encoding resistance are carried on plasmids that can tranfer themselves from cell to cell and on tranponsons that can jump from plamids to the chromosome. Up to now, at least six resistance operon types are characterized, namely VanA, VanB, VanC, VanD, VanE and VanG. The VanA and VanB operons are detected on plasmids or in the chromosome, whereas the rest are found in the chromosome. In addition, Streptomyces, which is non-pathogenic, non-glycopeptide-producing actinomycete, also shows high-level resistance to VCM. In Streptomyces, novel genes (vanK and vanJ) are characterized with no counterparts found in the resistance clusters of pathogenic bacteria. The expression of vancomycin resistance pathway is induced by the VanS-VanR two component system, and D-Ala-D-Lac or D-Ala-D-Ser dipsipeptides are formed in place of D-Ala-D-Ala dipeptide. Thus, VCM cannot bind to pentadepsipeptide[D-Lac] or pentadepsipeptide[D-Ser]. The D-Ala-D-Lac variation shows high levels of resistance to VCM, especially in VanA type, wheras the D-Ala-D-Ser variation shows low levels of resistance. The modified pepidoglycan can interact with cross-linking enzymes (PBPs), thus cell wall is successfully formed.

## Genes
  mraY (MCC_05655): phospho-N-acetylmuramoyl-pentapeptide-transferase [K01000; EC 2.7.8.13]
  alr (MCC_01255): alanine racemase [K01775; EC 5.1.1.1]
  ddl (MCC_02455): D-alanine-D-alanine ligase [K01921; EC 6.3.2.4]
  MCC_05660: UDP-N-acetylmuramoyl-tripeptide--D-alanyl-D-alanine ligase [K01929; EC 6.3.2.10]
  murG (MCC_03715): UDP-N-acetylglucosamine--N-acetylmuramyl-(pentapeptide) pyrophosphoryl-undecaprenol N-acetylglucosamine transferase [K02563; EC 2.4.1.227]
